A KEGG organism pathway
Organism: Salipaludibacillus sp. LMS25 (Prokaryotes > Bacteria > Bacilli > Salipaludibacillus)
Genes are placed on KEGG's reference pathway by orthology. The organism may not use every step.

[Reaction sequence 1]
(1) D-Galactose <=> alpha-D-Galactose (R10619, EC 5.1.3.3). Catalysed by aldose 1-epimerase: MM221_16460.
(2) alpha-D-Galactose => alpha-D-Galactose 1-phosphate. ATP + alpha-D-Galactose <=> ADP + alpha-D-Galactose 1-phosphate (R01092, EC 2.7.1.6). Catalysed by galactokinase: MM221_11900.
(3) alpha-D-Galactose 1-phosphate + UDP-glucose <=> UDP-alpha-D-galactose + D-Glucose 1-phosphate. UDP-glucose + alpha-D-Galactose 1-phosphate <=> D-Glucose 1-phosphate + UDP-alpha-D-galactose (R00955, EC 2.7.7.12). Catalysed by UDPglucose--hexose-1-phosphate uridylyltransferase: galT (MM221_11910).
(4) UDP-alpha-D-galactose <=> UDP-glucose. UDP-glucose <=> UDP-alpha-D-galactose (R00291, EC 5.1.3.2). Catalysed by UDP-glucose 4-epimerase: MM221_06505, galE (MM221_11905), galE (MM221_20375).

[Further reactions]
* UDP-alpha-D-galactose <=> UDP-alpha-D-galactofuranose (R00505, EC 5.4.99.9). Catalysed by UDP-galactopyranose mutase: glf (MM221_01450).
* D-Tagatose 6-phosphate <=> D-Tagatose 1,6-bisphosphate. D-Tagatose 6-phosphate + ATP <=> D-Tagatose 1,6-bisphosphate + ADP (R03236, EC 2.7.1.11). Catalysed by 6-phosphofructokinase 1: pfkA (MM221_03065), pfkA (MM221_20535).
* D-Tagatose 6-phosphate <=> D-Tagatose 1,6-bisphosphate. CTP + D-Tagatose 6-phosphate <=> CDP + D-Tagatose 1,6-bisphosphate (R03237, EC 2.7.1.11). Catalysed by 6-phosphofructokinase 1: pfkA.
* D-Tagatose 6-phosphate <=> D-Tagatose 1,6-bisphosphate. UTP + D-Tagatose 6-phosphate <=> UDP + D-Tagatose 1,6-bisphosphate (R03238, EC 2.7.1.11). Catalysed by 6-phosphofructokinase 1: pfkA.
* D-Tagatose 6-phosphate <=> D-Tagatose 1,6-bisphosphate. ITP + D-Tagatose 6-phosphate <=> IDP + D-Tagatose 1,6-bisphosphate (R03239, EC 2.7.1.11). Catalysed by 6-phosphofructokinase 1: pfkA.
* alpha-D-Glucose <=> alpha-D-Glucose 6-phosphate. ATP + alpha-D-Glucose <=> ADP + alpha-D-Glucose 6-phosphate (R01786, EC 2.7.1.2). Catalysed by glucokinase: MM221_18055.
* Galactan => D-Galactose. Galactan + H2O <=> D-Galactose + Galactan (R01105, EC 3.2.1.23). Catalysed by beta-galactosidase: MM221_05900, MM221_13265, MM221_15790.
* alpha-D-Galactosyl-(1->3)-1D-myo-inositol <=> D-Galactose + myo-Inositol. alpha-D-Galactosyl-(1->3)-1D-myo-inositol + H2O <=> myo-Inositol + D-Galactose (R01194, EC 3.2.1.22). Catalysed by alpha-galactosidase: MM221_05960; alpha-galactosidase: MM221_05545, MM221_05885, MM221_05930, MM221_14335.
* Raffinose => Sucrose. Raffinose + H2O <=> D-Galactose + Sucrose (R01103, EC 3.2.1.22). Catalysed by alpha-galactosidase: MM221_05960; alpha-galactosidase: MM221_05545, MM221_05885, MM221_05930, MM221_14335.
* Sucrose => D-Glucose + D-Fructose. Sucrose + H2O <=> D-Fructose + D-Glucose (R00801, EC 3.2.1.20, 3.2.1.26). Catalysed by alpha-glucosidase: MM221_14810; beta-fructofuranosidase: MM221_07270.
* Raffinose => Melibiose. Raffinose + H2O <=> Melibiose + D-Fructose (R02410, EC 3.2.1.26). Catalysed by beta-fructofuranosidase: MM221_07270.
* Melibiose => D-Galactose + D-Glucose. Melibiose + H2O <=> D-Galactose + D-Glucose (R01101, EC 3.2.1.22). Catalysed by alpha-galactosidase: MM221_05960; alpha-galactosidase: MM221_05545, MM221_05885, MM221_05930, MM221_14335.
* Stachyose => D-Galactose + Raffinose. Stachyose + H2O <=> Raffinose + D-Galactose (R03634, EC 3.2.1.22). Catalysed by alpha-galactosidase: MM221_05960; alpha-galactosidase: MM221_05545, MM221_05885, MM221_05930, MM221_14335.
* Stachyose => D-Gal alpha 1->6D-Gal alpha 1->6D-Glucose. Stachyose + H2O <=> D-Gal alpha 1->6D-Gal alpha 1->6D-Glucose + D-Fructose (R03635, EC 3.2.1.26). Catalysed by beta-fructofuranosidase: MM221_07270.
* D-Gal alpha 1->6D-Gal alpha 1->6D-Glucose => Melibiose + D-Galactose. D-Gal alpha 1->6D-Gal alpha 1->6D-Glucose + H2O <=> D-Galactose + Melibiose (R05549, EC 3.2.1.22). Catalysed by alpha-galactosidase: MM221_05960; alpha-galactosidase: MM221_05545, MM221_05885, MM221_05930, MM221_14335.
* D-Glucose 1-phosphate <=> UDP-glucose. UTP + D-Glucose 1-phosphate <=> Diphosphate + UDP-glucose (R00289, EC 2.7.7.9). Catalysed by UTP--glucose-1-phosphate uridylyltransferase: galU (MM221_06270), galU (MM221_06365).
* D-Glucose 1-phosphate <=> alpha-D-Glucose 6-phosphate (R00959, EC 5.4.2.2). Catalysed by phosphoglucomutase: MM221_16485.
* 3-beta-D-Galactosyl-sn-glycerol <=> Glycerol + D-Galactose. 3-beta-D-Galactosyl-sn-glycerol + H2O <=> D-Galactose + Glycerol (R01104, EC 3.2.1.22). Catalysed by alpha-galactosidase: MM221_05960; alpha-galactosidase: MM221_05545, MM221_05885, MM221_05930, MM221_14335.
* Epimelibiose <=> D-Mannose + D-Galactose. Epimelibiose + H2O <=> D-Mannose + D-Galactose (R01329, EC 3.2.1.22). Catalysed by alpha-galactosidase: MM221_05960; alpha-galactosidase: MM221_05545, MM221_05885, MM221_05930, MM221_14335.
* Melibiitol <=> D-Sorbitol + D-Galactose. Melibiitol + H2O <=> D-Sorbitol + D-Galactose (R02926, EC 3.2.1.22). Catalysed by alpha-galactosidase: MM221_05960; alpha-galactosidase: MM221_05545, MM221_05885, MM221_05930, MM221_14335.

Name of this pathway: Galactose metabolism - Salipaludibacillus sp. LMS25
KEGG pathway slms00052
Class: Metabolism > Carbohydrate metabolism

[Modules complete in this genome]
* Galactose degradation, Leloir pathway, galactose => alpha-D-glucose-1P (M00632)
* UDP-Gal biosynthesis, Gal => UDP-Gal (M00554)
* UDP-Galf biosynthesis, UDP-Glc => UDP-Galf (M01004)
